EMBL GEMs Ruegeria meonggei CECT 8411: Exchange and demand reactions
Organism: Ruegeria meonggei CECT 8411
160 reactions.

Boundary reactions, extracellular space, both ways: D-Glucose; H2O; 2',3'-Cyclic AMP; 2',3'-Cyclic CMP; 2',3'-Cyclic GMP; 2',3'-Cyclic UMP; H+; 2-Phosphoglycolate; L-Leucine; 3'-AMP; 3'-cmp; 3'-GMP; 3-Methylbutanoic acid; 3'-UMP; 4-Hydroxybenzaldehyde; 4-Hydroxybenzoate; L-Alanine; Chloride; Dextrin; Acetaldehyde; Acetate; Choline; Phosphate; Adenosine; Ammonium; L-Cysteine; D-Alanine; Glycine; L-Serine; L-Threonine; L-Arginine; Maltose; N-Acetyl-D-glucosamine(anhydrous)N-Acetylmuramic acid; D Arabinose; Fe3+; L-Lysine; Ornithine; L-Aspartate; L-Phenylalanine; Arsenite; Arsenate; Potassium; L-Proline; Methanol; Butanesulfonate; Butyrate (n-C4:0); Benzaldehyde; Benzoate; Calcium; Catechol; Choline sulfate; Citrate; Magnesium; Mn2+; Co2+; Zinc; Succinate; Formate; Oxalate; CO2; Cu2+; O2; L-Glutamate; Cytidine; Diacetyl; Decanoate (n-C10:0); Dihydroxyacetone; Deoxyribose; D-Serine; D-Galacturonate; Ethanolamine; Ethanesulfonate; Ethanol; H2; Fe2+; Enterochelin; Fe-enterobactin; D-Fructose; Sn-Glycero-3-phosphocholine; Sn-Glycero-3-phospho-1-inositol; Glycerophosphoserine; Beta D-Galactose; D-Galactonate; D Galactarate; D-Galactarate; Reduced glutathione; D-Glucuronate; Glycerol 3-phosphate; Glycine betaine; Glycerol 2-phosphate; Glycerol; Guanosine; Guanine; Hydrogen sulfide; 3-hydroxycinnamic acid; Hexanesulfonate; L-Histidine; 4-Hydroxyphenylacetate; 3-(3-hydroxy-phenyl)propionate; Hypoxanthine; Taurine; L-Idonate; L-Isoleucine; Myo-Inositol; Isethionic acid; KDO(2)-lipid IV(A); Lactose; D-Malate; Maltoheptaose; D-Mannose 6-phosphate; Melibiose; L-Methionine; Molybdate; Undecaprenyl diphosphate; Methanesulfonate; Nitrous oxide; Nitrite; Nitrate; Nitric oxide; Uridine; Undecaprenyl diphosphate galactose-rhamnose-mannose-abequose-acetyl; Octanoate (n-C8:0); Phthiocerol dimycocerosate A (Mtb); Propionate (n-C3:0); L-Prolinylglycine; Putrescine; Pyridoxine; Pyruvate; Sulfate; L-Valine; Ribitol; Spermidine; Urea; D-Ribose; L-Rhamnose; Salmochelin-S4-Fe-III; Salmochelin-S4; D-Sorbitol; Sulfite; Sulfur; Sucrose; Sulfoacetate; L-tartrate; Thiamin; Trimethylamine; Trimethylamine N-oxide; Toluene; Trehalose; Thiosulfate; Undecaprenyl phosphate.
Boundary reactions, extracellular space, both ways: Vanillate; Xanthine; D-Xylose.
Boundary reactions, cytosol, leaves the system: 2-Octaprenyl-6-hydroxyphenol; P-Cresol; 5'-deoxyribose; Bis-molybdopterin guanine dinucleotide; Heme O; Lipoate (protein bound); Siroheme.